Sulfur relay system - Pochonia chlamydosporia
KEGG pathway pchm04122
Organism: Pochonia chlamydosporia (Eukaryotes > Fungi > Ascomycetes > Sordariomycetes)
The steps and any description are KEGG's general ones. This genome's genes are matched to them by orthology.
Only part of this genome's gene assignments is listed here.
Class: Genetic Information Processing > Folding, sorting and degradation

Ubiquitin and ubiquitin-like proteins (Ubls) are signalling messengers that control many cellular functions, such as cell proliferation, apoptosis, and DNA repair. It is suggested that Ub-protein modification evolved from prokaryotic sulfurtransfer systems. Molybdenum cofactor (Moco) and thiamin are sulfur-containing cofactors whose biosynthesis includes a key sulfur transfer step that uses unique sulfur carrier proteins, MoaD and ThiS. Ubiquitin, MoaD, and ThiS are all structurally related proteins whose C-termini are activated through adenylation by homologous E1-like enzymes. s2T biosynthesis may share similar chemistry with Moco and thiamin synthesis. In Saccharomyces cerevisiae, Urm1 and Uba4 function as part of a ubl protein conjugation system, though they have sequence homology to bacterial sulfur-transfer enzymes and the ability to function in sulfur transfer.

[Interactions and regulation (reference wiring, genes placed by orthology)]
- VFPPC_03086 [iscS] activates VFPPC_13017 [TST].
- VFPPC_13017 [TST] activates VFPPC_13730 [MOCS3].
- VFPPC_03086 [iscS] activates VFPPC_13730 [MOCS3].
- VFPPC_14440 [MOCS2B] binds VFPPC_13730 [MOCS3].

[Genes]
- VFPPC_13017: thiosulfate sulfurtransferase [K01011; EC 2.8.1.1, 2.8.1.2]
- VFPPC_14440: Molybdopterin biosynthesis MoaE [K03635; EC 2.8.1.12]
- VFPPC_02938: molybdopterin cofactor biosynthetic protein [K03639; EC 4.1.99.22]
- VFPPC_03086: aminotransferase class-V domain-containing protein [K04487; EC 2.8.1.7]
- VFPPC_13730: molybdenum cofactor synthesis protein [K11996; EC 2.7.7.80, 2.8.1.11]
- VFPPC_04759: peroxisomal membrane protein [K14171; EC 1.11.1.24]
